Chromatin organisation > chromatin structure > DNA wrapping > histone (H2B)
Secale cereale, MapMan bin assignment (PLAZA 5.0)

Identifier: 12.1.1.2
Parent bin: Chromatin organisation > chromatin structure > DNA wrapping

Genes assigned to this bin (52):
- GWHGASIY000906
- GWHGASIY002367
- GWHGASIY002953
- GWHGASIY002956
- GWHGASIY003146
- GWHGASIY003150
- GWHGASIY003223
- GWHGASIY004660
- GWHGASIY004661
- GWHGASIY004662
- GWHGASIY006826
- GWHGASIY009032
- GWHGASIY013432
- GWHGASIY013456
- GWHGASIY013458
- GWHGASIY013988
- GWHGASIY016587
- GWHGASIY016589
- GWHGASIY016590
- GWHGASIY016591
- GWHGASIY016592
- GWHGASIY017887
- GWHGASIY018037
- GWHGASIY018446
- GWHGASIY018717
- GWHGASIY021514
- GWHGASIY023200
- GWHGASIY023203
- GWHGASIY023354
- GWHGASIY023356
- GWHGASIY023529
- GWHGASIY023531
- GWHGASIY023627
- GWHGASIY023628
- GWHGASIY023629
- GWHGASIY023633
- GWHGASIY024506
- GWHGASIY030938
- GWHGASIY033694
- GWHGASIY036040
- GWHGASIY038584
- GWHGASIY038586
- GWHGASIY038679
- GWHGASIY038680
- GWHGASIY038681
- GWHGASIY038682
- GWHGASIY038683
- GWHGASIY038684
- GWHGASIY041488
- GWHGASIY041489
- GWHGASIY043683
- GWHGASIY043707
